L-methionine biosynthesis via de novo pathway in Eleutherodactylus coqui

Class: Amino-acid biosynthesis. Proteins placed by automatic annotation (unreviewed entries).

Sub-pathway: L-methionine from L-homocysteine (BhmT route)
Step 1 of 1: betaine--homocysteine S-methyltransferase (EC 2.1.1.5). Genes: GDO78_007771 (A0A8J6KBS5)
  L-homocysteine + glycine betaine = N,N-dimethylglycine + L-methionine [RHEA:22336]

Sub-pathway: L-methionine from L-homocysteine (MetH route)
Step 1 of 1: methionine synthase (EC 2.1.1.13). Genes: GDO78_020379 (A0A8J6EHV1)
  (6S)-5-methyl-5,6,7,8-tetrahydrofolate + L-homocysteine = (6S)-5,6,7,8-tetrahydrofolate + L-methionine [RHEA:11172]
